Valine degradation

Organism: Nymphaea colorata
Source: Plant Reactome R-NCO-1119479; GO: L-valine catabolic process (GO:0006574)

Inferred computationally, by protein orthology, from the curated rice pathway; names of forms and residue numbers follow that pathway's proteins.

Parent pathway: Amino acid catabolism

Steps in order:

(1) Conversion of L-Val to KIV
Inputs: 2OG + L-Val
Outputs: KIV + L-Glu
Compartment: mitochondrial matrix
Enzyme or catalyst: NC9G0170250, branched-chain-amino-acid:2-oxoglutarate transaminase activity (EC 2.6.1.42)
Where:
  2OG = 2-oxoglutarate(2-)
  L-Val = L-valine zwitterion
  KIV = 3-methyl-2-oxobutanoate
  L-Glu = L-glutamate(1-)
Leads to: step 2

(2) Conversion of KIV to ISB-CoA
Inputs: CoA-SH + KIV + NAD+
Outputs: CO2 + ISB-CoA + NADH
Compartment: mitochondrial matrix
Enzyme or catalyst: 2-oxoisovalerate dehydrogenase, obsolete branched-chain alpha-keto acid dehydrogenase activity (EC 1.2.1.25)
Where:
  CoA-SH = coenzyme A(4-)
  ISB-CoA = isobutyryl-CoA(4-)
  2-oxoisovalerate dehydrogenase = complex of NC1G0091250, NC1G0106370
Leads to: step 3

(3) Conversion of ISB-CoA to MACR-CoA
Inputs: FAD + ISB-CoA
Outputs: FADH2 + MACR-CoA
Compartment: mitochondrial matrix
Enzyme or catalyst: Homologues of Isovaleryl-CoA dehydrogenase, 3-methylbutanoyl-CoA dehydrogenase activity (EC 1.3.8.4)
Where:
  MACR-CoA = methacrylyl-CoA(4-)
  Homologues of Isovaleryl-CoA dehydrogenase = any of NC5G0057660, NC5G0057560
Leads to: step 4

(4) Conversion of MACR-CoA to 3-hydroxy-isobutyryl-CoA
Inputs: H2O + MACR-CoA
Outputs: 3-hydroxy-isobutyryl-CoA
Compartment: mitochondrial matrix
Enzyme or catalyst: NC12G0249970, enoyl-CoA hydratase activity (EC 4.2.1.17)
Where:
  3-hydroxy-isobutyryl-CoA = 3-hydroxy-2-methylpropanoyl-CoA
Leads to: step 5

(5) Conversion of 3-hydroxy-isobutyryl-CoA to 3-hydroxy-isobutyrate
Inputs: H2O + 3-hydroxy-isobutyryl-CoA
Outputs: 3-hydroxy-isobutyrate + CoA-SH
Compartment: mitochondrial matrix
Enzyme or catalyst: NC4G0020270, 3-hydroxyisobutyryl-CoA hydrolase activity (EC 3.1.2.4)
Where:
  3-hydroxy-isobutyrate = 3-hydroxyisobutyric acid
Leads to: step 6

(6) Conversion of 3-hydroxy-isobutyrate to methylmalonate-semialdehyde
Inputs: 3-hydroxy-isobutyrate + NAD+
Outputs: NADH + methylmalonate-semialdehyde
Compartment: mitochondrial matrix
Enzyme or catalyst: NC14G0281190 [mitochondrial inner membrane], 3-hydroxyisobutyrate dehydrogenase activity (EC 1.1.1.31)
Where:
  methylmalonate-semialdehyde = (S)-methylmalonate semialdehyde
Leads to: step 7

(7) Conversion of methylmalonate-semialdehyde to Propionyl-CoA
Inputs: methylmalonate-semialdehyde + CoA-SH + NAD+
Outputs: PROP-CoA + CO2 + NADH
Compartment: mitochondrial matrix
Enzyme or catalyst: NC9G0169390, methylmalonate-semialdehyde dehydrogenase (acylating, NAD+) activity (EC 1.2.1.27)
Where:
  PROP-CoA = propionyl-CoA(4-)

Participating genes (9): NC12G0249970, NC14G0281190, NC1G0091250, NC1G0106370, NC4G0020270, NC5G0057560, NC5G0057660, NC9G0169390, NC9G0170250